Selenocysteinyl-tRNA(Sec) biosynthesis in Shinella granuli

Class: Aminoacyl-tRNA biosynthesis. Proteins placed by automatic annotation (unreviewed entries).

Sub-pathway: L-seryl-tRNA(Sec) from L-serine and tRNA(Sec)
Step 1 of 1: serine--tRNA ligase (EC 6.1.1.11). Genes: serS (EV665_11383, A0A4R2CLX2)
  tRNA(Sec) + L-serine + ATP = L-seryl-tRNA(Sec) + AMP + diphosphate + H(+) [RHEA:42580]
  tRNA(Ser) + L-serine + ATP = L-seryl-tRNA(Ser) + AMP + diphosphate + H(+) [RHEA:12292]
